Organism: Prunus persica

Inferred computationally, by protein orthology, from the curated rice pathway; names of forms and residue numbers follow that pathway's proteins.

Steps:

1. Arginine decarboxylase
Equation: L-Arg => CO2 + AGM
Location: cytosol
Enzyme or catalyst: PpADC, arginine decarboxylase activity (EC 4.1.1.19)
Where:
  L-Arg = L-argininium(1+)
  AGM = agmatinium(2+)
Leads on, in another pathway, to: Agmatine deiminase

Participating genes (1): PpADC

These steps make up the pathway: Putrescine biosynthesis I
Plant Reactome R-PPE-1119447; GO: obsolete putrescine biosynthetic process from arginine (GO:0033388)

Parent pathway: Amine and polyamine biosynthesis